Organism: Aquipseudomonas alcaligenes NBRC 14159. Proteins placed by automatic annotation (unreviewed entries).

Sub-pathway: N(2)-acetyl-L-ornithine from L-glutamate
Step 1 of 4: amino-acid N-acetyltransferase (EC 2.3.1.1). Genes: argA (PA6_003_00670, U3B1Y6)
  L-glutamate + acetyl-CoA = N-acetyl-L-glutamate + CoA + H(+) [RHEA:24292]
Step 1 of 4: amino-acid N-acetyltransferase (EC 2.3.1.1); glutamate N-acetyltransferase (EC 2.3.1.35). Genes: argJ (PA6_020_00990, U2Z6A0)
  L-glutamate + acetyl-CoA = N-acetyl-L-glutamate + CoA + H(+) [RHEA:24292]
  N(2)-acetyl-L-ornithine + L-glutamate = N-acetyl-L-glutamate + L-ornithine [RHEA:15349]
Step 2 of 4: acetylglutamate kinase (EC 2.7.2.8). Genes: argB (PA6_031_00250, U3B260)
  N-acetyl-L-glutamate + ATP = N-acetyl-L-glutamyl 5-phosphate + ADP [RHEA:14629]
Step 3 of 4: N-acetyl-gamma-glutamyl-phosphate reductase (EC 1.2.1.38). Genes: argC (PA6_037_00050, U2ZTJ4), argC (PA6_073_00080, U3BEE7)
  N-acetyl-L-glutamate 5-semialdehyde + phosphate + NADP(+) = N-acetyl-L-glutamyl 5-phosphate + NADPH + H(+) [RHEA:21588]
Step 4 of 4: acetylornithine transaminase (EC 2.6.1.11). Genes: argD (PA6_012_00540, U2Z3X2)
  N(2)-acetyl-L-ornithine + 2-oxoglutarate = N-acetyl-L-glutamate 5-semialdehyde + L-glutamate [RHEA:18049]

Sub-pathway: carbamoyl phosphate from bicarbonate
Step 1 of 1: carbamoyl-phosphate synthase (glutamine-hydrolyzing) (EC 6.3.5.5). Genes: carA (PA6_010_01590, U2ZMS1)
  hydrogencarbonate + L-glutamine + 2 ATP + H2O = carbamoyl phosphate + L-glutamate + 2 ADP + phosphate + 2 H(+) [RHEA:18633]
  L-glutamine + H2O = L-glutamate + NH4(+) [RHEA:15889]
Step 1 of 1: carbamoyl-phosphate synthase (glutamine-hydrolyzing) (EC 6.3.5.5); carbamoyl-phosphate synthase (ammonia) (EC 6.3.4.16). Genes: carB (PA6_010_01580, U2Z3M3)
  hydrogencarbonate + L-glutamine + 2 ATP + H2O = carbamoyl phosphate + L-glutamate + 2 ADP + phosphate + 2 H(+) [RHEA:18633]
  hydrogencarbonate + NH4(+) + 2 ATP = carbamoyl phosphate + 2 ADP + phosphate + 2 H(+) [RHEA:18029]

Sub-pathway: L-arginine from L-ornithine and carbamoyl phosphate
Step 2 of 3: argininosuccinate synthase (EC 6.3.4.5). Genes: argG (PA6_006_01950, U2Z1A6)
  L-citrulline + L-aspartate + ATP = 2-(N(omega)-L-arginino)succinate + AMP + diphosphate + H(+) [RHEA:10932]
Step 3 of 3: argininosuccinate lyase (EC 4.3.2.1). Genes: argH (PA6_008_01610, U2ZKE6)
  2-(N(omega)-L-arginino)succinate = fumarate + L-arginine [RHEA:24020]

Pathway: L-arginine biosynthesis (amino-acid biosynthesis) in Aquipseudomonas alcaligenes NBRC 14159.
